Protein biosynthesis > translation elongation > eEF1 aminoacyl-tRNA binding factor activity > eEF1B eEF1A-GDP-recycling complex
Lotus japonicus, MapMan bin assignment (PLAZA 5.0)

Identifier: 17.5.1.2
Parent bin: Protein biosynthesis > translation elongation > eEF1 aminoacyl-tRNA binding factor activity
Child terms with annotated genes: Protein biosynthesis > translation elongation > eEF1 aminoacyl-tRNA binding factor activity > eEF1B eEF1A-GDP-recycling complex > component eEF1B-beta/-delta (3); Protein biosynthesis > translation elongation > eEF1 aminoacyl-tRNA binding factor activity > eEF1B eEF1A-GDP-recycling complex > component eEF1B-gamma (2)

Protein biosynthesis > translation elongation > eEF1 aminoacyl-tRNA binding factor activity > eEF1B eEF1A-GDP-recycling complex > component eEF1B-beta/-delta (3):
- Lj3g0003505
- Lj6g0023810
- LjContig00564g0011543

Protein biosynthesis > translation elongation > eEF1 aminoacyl-tRNA binding factor activity > eEF1B eEF1A-GDP-recycling complex > component eEF1B-gamma (2):
- Lj4g0024453
- Lj5g0016057
